Organism: Mixta tenebrionis. Proteins placed by automatic annotation (unreviewed entries).

Sub-pathway: 2-hydroxy-3-oxobutyl phosphate from D-ribulose 5-phosphate
Step 1 of 1: 3,4-dihydroxy-2-butanone-4-phosphate synthase (EC 4.1.99.12). Genes: ribB (FKM52_19020, A0A506V2B8)
  D-ribulose 5-phosphate = (2S)-2-hydroxy-3-oxobutyl phosphate + formate + H(+) [RHEA:18457]

Sub-pathway: 5-amino-6-(D-ribitylamino)uracil from GTP
Step 1 of 4: GTP cyclohydrolase II (EC 3.5.4.25). Genes: ribA (FKM52_06825, A0A506VCU3)
  GTP + 4 H2O = 2,5-diamino-6-hydroxy-4-(5-phosphoribosylamino)-pyrimidine + formate + 2 phosphate + 3 H(+) [RHEA:23704]
Step 2 of 4: diaminohydroxyphosphoribosylaminopyrimidine deaminase (EC 3.5.4.26); 5-amino-6-(5-phosphoribosylamino)uracil reductase (EC 1.1.1.193). Genes: ribD (FKM52_13920, A0A506V8G8)
  2,5-diamino-6-hydroxy-4-(5-phosphoribosylamino)-pyrimidine + H2O + H(+) = 5-amino-6-(5-phospho-D-ribosylamino)uracil + NH4(+) [RHEA:21868]
  5-amino-6-(5-phospho-D-ribitylamino)uracil + NADP(+) = 5-amino-6-(5-phospho-D-ribosylamino)uracil + NADPH + H(+) [RHEA:17845]

Sub-pathway: riboflavin from 2-hydroxy-3-oxobutyl phosphate and 5-amino-6-(D-ribitylamino)uracil
Step 1 of 2: 6,7-dimethyl-8-ribityllumazine synthase (EC 2.5.1.78). Genes: ribE (FKM52_13915, A0A506V7C2)
  (2S)-2-hydroxy-3-oxobutyl phosphate + 5-amino-6-(D-ribitylamino)uracil = 6,7-dimethyl-8-(1-D-ribityl)lumazine + phosphate + 2 H2O + H(+) [RHEA:26152]
Step 2 of 2: riboflavin synthase (EC 2.5.1.9). Genes: FKM52_00530 (A0A506VDR1)
  2 6,7-dimethyl-8-(1-D-ribityl)lumazine + H(+) = 5-amino-6-(D-ribitylamino)uracil + riboflavin [RHEA:20772]

Pathway: riboflavin biosynthesis (cofactor biosynthesis) in Mixta tenebrionis.
